Methionine biosynthesis in Aequoribacter fuscus IMCC3088

Genome GCF_009910365.1 (Gammaproteobacteria); 6 of 10 orthologous groups present.

- ThrA, Homoserine dehydrogenase (COG0460; EC 1.1.1.3): EYZ66_RS08880 (WP_009574806.1, 435 aa)
  (1) L-homoserine + NAD(+) = L-aspartate 4-semialdehyde + NADH + H(+). (2) L-homoserine + NADP(+) = L-aspartate 4-semialdehyde + NADPH + H(+)
- MetC, Cystathionine gamma-synthase (COG0626; EC 2.5.1.48): EYZ66_RS05735 (WP_009575476.1, 399 aa)
  O-succinyl-L-homoserine + L-cysteine = L,L-cystathionine + succinate + H(+)
- MET2, Homoserine O-acetyltransferase (COG2021; EC 2.3.1.31): EYZ66_RS13500 (WP_009576354.1, 380 aa), EYZ66_RS13850 (WP_009574371.1, 333 aa)
  L-homoserine + acetyl-CoA = O-acetyl-L-homoserine + CoA
- MetH1, Methionine synthase I (cobalamin-dependent), methyltransferase domain (COG0646; EC 2.1.1.13): EYZ66_RS06815 (WP_009575425.1, 1227 aa)
  (6S)-5-methyl-5,6,7,8-tetrahydrofolate + L-homocysteine = (6S)-5,6,7,8-tetrahydrofolate + L-methionine
- MetH2, Methionine synthase I, cobalamin-binding domain (COG1410; EC 2.1.1.13): EYZ66_RS06815 (WP_009575425.1, 1227 aa)
  (6S)-5-methyl-5,6,7,8-tetrahydrofolate + L-homocysteine = (6S)-5,6,7,8-tetrahydrofolate + L-methionine
- MetK, S-adenosylmethionine synthetase (COG0192; EC 2.5.1.6): EYZ66_RS13440 (WP_009576342.1, 385 aa)
  L-methionine + ATP + H2O = S-adenosyl-L-methionine + phosphate + diphosphate
Not found in this genome: MetA (COG1897), MET17 (COG2873), MetE (COG0620), MetK2 (COG1812)
